Prolactin signaling pathway - Nyctereutes procyonoides (raccoon dog)
KEGG pathway npo04917
Organism: Nyctereutes procyonoides (raccoon dog) (Eukaryotes > Animals > Mammals > Carnivora)
Genes are placed on KEGG's reference pathway by orthology. The organism may not use every step.
Class: Organismal Systems > Endocrine system

Interactions and regulation (reference wiring, genes placed by orthology)
  PRL activates PRLR.
  PRLR activates JAK2.
  JAK2 activates SHC1 group (SHC1, SHC2, SHC3, SHC4).
  SHC1 group activates SRC and GRB2.
  SRC activates PIK3CD group (PIK3CD, PIK3CA, PIK3CB, PIK3R1, PIK3R3, PIK3R2).
  PIK3CD group activates Phosphatidylinositol-3,4,5-trisphosphate.
  Phosphatidylinositol-3,4,5-trisphosphate activates AKT1 group (AKT1, AKT2, AKT3, 129514778 [AKT], 129517633 [AKT]).
  AKT1 group inhibits FOXO3 by phosphorylation.
  FOXO3 induces expression of GALT.
  GRB2 activates SOS2/SOS1.
  SOS2/SOS1 activates HRAS/KRAS/NRAS.
  HRAS/KRAS/NRAS activates RAF1 and MAPK9/MAPK10/MAPK8.
  MAPK9/MAPK10/MAPK8 activates MAPK11 group (MAPK11, MAPK12, MAPK13, MAPK14).
  MAPK11 group activates MAPK1/MAPK3/129502349 [ERK].
  MAPK1/MAPK3/129502349 [ERK] indirectly activates FOS.
  FOS induces expression of CCND1.
  RAF1 activates MAP2K1/MAP2K2 by phosphorylation.
  RAF1 activates PIK3CD group.
  RAF1 activates Phosphatidylinositol-3,4,5-trisphosphate.
  AKT1 group inhibits GSK3B by phosphorylation.
  GSK3B inhibits CCND1 by phosphorylation.
  MAP2K1/MAP2K2 activates MAPK1/MAPK3/129502349 [ERK] by phosphorylation.
  JAK2 activates STAT1 group (STAT1, STAT3, STAT5A, 129508314 [STAT5B]).
  STAT1 group induces expression of CCND1, CISH, TNFSF11, 129515635 [WAP], ELF5, CSN2, LHCGR, ESR1/ESR2, IRF1, TH, PRLR, SLC2A2, GCK, CCND2 and INS.
  CISH inhibits PRLR.
  SOCS1 group (SOCS1, SOCS2, SOCS3, SOCS4, SOCS5, 129507390 [SOCS5]) inhibits JAK2 and STAT1 group.
  TNFSF11 activates 129495392 [TNFRSF11A]/129514429 [TNFRSF11A].
  129495392 [TNFRSF11A]/129514429 [TNFRSF11A] indirectly activates NFKB1/RELA.
  NFKB1/RELA induces expression of CCND1.
  CGA/LHB activates LHCGR.
  LHCGR indirectly activates 129493641 [CYP17A].

Genes
  TH (129503139): tyrosine 3-monooxygenase isoform X1 [K00501; EC 1.14.16.2]
  129493641: steroid 17-alpha-hydroxylase/17,20 lyase [K00512; EC 1.14.14.19, 1.14.14.32]
  PIK3CD (129496789): phosphatidylinositol 4,5-bisphosphate 3-kinase catalytic subunit delta isoform isoform X1 [K00922; EC 2.7.1.153]
  PIK3CA (129498637): phosphatidylinositol 4,5-bisphosphate 3-kinase catalytic subunit alpha isoform [K00922; EC 2.7.1.153]
  PIK3CB (129507069): phosphatidylinositol 4,5-bisphosphate 3-kinase catalytic subunit beta isoform [K00922; EC 2.7.1.153]
  GALT (129495289): UDPglucose--hexose-1-phosphate uridylyltransferase [K00965; EC 2.7.7.12]
  NFKB1 (129521190): nuclear factor NF-kappa-B p105 subunit isoform X1 [K02580]
  PIK3R1 (129513452): phosphatidylinositol 3-kinase regulatory subunit alpha isoform X1 [K02649]
  PIK3R3 (129520803): phosphatidylinositol 3-kinase regulatory subunit gamma isoform X1 [K02649]
  PIK3R2 (129522073): phosphatidylinositol 3-kinase regulatory subunit beta [K02649]
  HRAS (129494224): GTPase HRas isoform X1 [K02833]
  GSK3B (129503652): glycogen synthase kinase-3 beta isoform X1 [K03083; EC 2.7.11.26]
  SOS2 (129496132): son of sevenless homolog 2 [K03099]
  SOS1 (129510881): son of sevenless homolog 1 isoform X1 [K03099]
  LHCGR (129512183): lutropin-choriogonadotropic hormone receptor [K04248]
  GRB2 (129511906): growth factor receptor-bound protein 2 [K04364]
  RAF1 (129522592): RAF proto-oncogene serine/threonine-protein kinase isoform X1 [K04366; EC 2.7.11.1]
  MAP2K1 (129506345): dual specificity mitogen-activated protein kinase kinase 1 [K04368; EC 2.7.12.2]
  MAP2K2 (129522322): dual specificity mitogen-activated protein kinase kinase 2 [K04369; EC 2.7.12.2]
  129502349: mitogen-activated protein kinase 1/3 [K04371; EC 2.7.11.24]
  MAPK1 (129507918): mitogen-activated protein kinase 1 [K04371; EC 2.7.11.24]
  MAPK3 (129519082): mitogen-activated protein kinase 3 [K04371; EC 2.7.11.24]
  FOS (129496401): protein c-Fos [K04379]
  MAPK9 (129494670): mitogen-activated protein kinase 9 isoform X1 [K04440; EC 2.7.11.24]
  MAPK10 (129501796): mitogen-activated protein kinase 10 isoform X1 [K04440; EC 2.7.11.24]
  MAPK8 (129522825): mitogen-activated protein kinase 8 isoform X1 [K04440; EC 2.7.11.24]
  MAPK11 (129511619): mitogen-activated protein kinase 11 isoform X1 [K04441; EC 2.7.11.24]
  MAPK12 (129511620): mitogen-activated protein kinase 12 isoform X1 [K04441; EC 2.7.11.24]
  MAPK13 (129512956): mitogen-activated protein kinase 13 isoform X1 [K04441; EC 2.7.11.24]
  MAPK14 (129512957): mitogen-activated protein kinase 14 isoform X1 [K04441; EC 2.7.11.24]
  JAK2 (129499911): tyrosine-protein kinase JAK2 [K04447; EC 2.7.10.2]
  AKT1 (129495892): RAC-alpha serine/threonine-protein kinase [K04456; EC 2.7.11.1]
  AKT2 (129499851): RAC-beta serine/threonine-protein kinase isoform X1 [K04456; EC 2.7.11.1]
  AKT3 (129508823): RAC-gamma serine/threonine-protein kinase [K04456; EC 2.7.11.1]
  129514778: RAC serine/threonine-protein kinase [K04456; EC 2.7.11.1]
  129517633: RAC serine/threonine-protein kinase [K04456; EC 2.7.11.1]
  CCND1 (129502968): G1/S-specific cyclin-D1 [K04503]
  INS (129503213): insulin [K04526]
  STAT3 (129506479): signal transducer and activator of transcription 3 isoform X1 [K04692]
  SOCS1 (129519759): suppressor of cytokine signaling 1 [K04694]
  SOCS2 (129516951): suppressor of cytokine signaling 2 isoform X1 [K04695]
  SOCS3 (129497119): suppressor of cytokine signaling 3 [K04696]
  SOCS4 (129495910): suppressor of cytokine signaling 4 [K04697]
  129507390: suppressor of cytokine signaling 5 [K04698]
  SOCS5 (129511820): suppressor of cytokine signaling 5 [K04698]
  CISH (129521653): cytokine inducible SH2-containing protein [K04701]
  RELA (129503049): transcription factor p65 isoform X1 [K04735]
  PRLR (129509442): prolactin receptor [K05081]
  129495392: tumor necrosis factor receptor superfamily member 11A-like isoform X1 [K05147]
  129514429: tumor necrosis factor receptor superfamily member 11A-like isoform X1 [K05147]
  PRL (129508079): prolactin [K05439]
  TNFSF11 (129516607): tumor necrosis factor ligand superfamily member 11 [K05473]
  SRC (129494438): proto-oncogene tyrosine-protein kinase Src [K05704; EC 2.7.10.2]
  SHC1 (129508769): SHC-transforming protein 1 isoform X1 [K06279]
  SLC2A2 (129498925): solute carrier family 2, facilitated glucose transporter member 2 isoform X1 [K07593]
  KRAS (129505561): GTPase KRas isoform X1 [K07827]
  NRAS (129501466): GTPase NRas [K07828]
  LHB (129500108): lutropin subunit beta [K08521]
  CGA (129513092): glycoprotein hormones alpha chain [K08522]
  ESR1 (129500554): estrogen receptor [K08550]
  ESR2 (129496007): estrogen receptor beta [K08551]
  FOXO3 (129513018): forkhead box protein O3 isoform X1 [K09408]
  IRF1 (129494862): interferon regulatory factor 1 [K09444]
  CCND2 (129503406): G1/S-specific cyclin-D2 [K10151]
  STAT1 (129522804): signal transducer and activator of transcription 1-alpha/beta [K11220]
  STAT5A (129513286): signal transducer and activator of transcription 5A [K11223]
  129508314: signal transducer and activator of transcription 5B isoform X1 [K11224]
  GCK (129515614): hexokinase-4 isoform X1 [K12407; EC 2.7.1.2]
  ELF5 (129494132): E74-like factor 5 [K17101]
  129515635: whey acidic protein [K17106]
  CSN2 (129503318): beta-casein [K17107]
  SHC2 (129522289): SHC-transforming protein 2 [K17447]
  SHC3 (129500459): SHC-transforming protein 3 isoform X1 [K17448]
  SHC4 (129506392): SHC-transforming protein 4 [K17449]
